Dihydrolipoyl transacetylase E2 (Pyruvate dehydrogenase protein X component, mitochondrial, Pdhx, UniProt Q8BKZ9)

Organism: Mus musculus

Reactions catalysed
S-Acetyldihydrolipoamide-E + Coenzyme A => Dihydrolipoamide + Acetyl-CoA

Function
Required for anchoring dihydrolipoamide dehydrogenase (E3) to the dihydrolipoamide transacetylase (E2) core of the pyruvate dehydrogenase complexes of eukaryotes. This specific binding is essential for a functional PDH complex (By similarity).